Isopentenyl diphosphate biosynthesis via mevalonate pathway in Leptocoma aspasia

Class: Isoprenoid biosynthesis. Proteins placed by automatic annotation (unreviewed entries).

Sub-pathway: isopentenyl diphosphate from (R)-mevalonate
Step 1 of 3: mevalonate kinase (EC 2.7.1.36). Genes: Mvk (LEPASP_R07517, A0A7L0VQK3)
  (R)-mevalonate + ATP = (R)-5-phosphomevalonate + ADP + H(+) [RHEA:17065]

Not placed at a step:
Other members. Genes: Pmvk (LEPASP_R01799, A0A7L0VBH5)
